Organism: Oryzomonas rubra. Proteins placed by automatic annotation (unreviewed entries).

Member: 6-carboxytetrahydropterin synthase (EC 4.1.2.50). Genes: queD (ET418_00330, A0A5A9XP96)
  7,8-dihydroneopterin 3'-triphosphate + H2O = 6-carboxy-5,6,7,8-tetrahydropterin + triphosphate + acetaldehyde + 2 H(+) [RHEA:27966]
Member: 7-carboxy-7-deazaguanine synthase (EC 4.3.99.3). Genes: queE (ET418_00335, A0A5A9XQT6)
  6-carboxy-5,6,7,8-tetrahydropterin + H(+) = 7-carboxy-7-carbaguanine + NH4(+) [RHEA:27974]
Member: 7-cyano-7-deazaguanine synthase (EC 6.3.4.20). Genes: queC (ET418_03545, A0A5A9XN70)
  7-carboxy-7-carbaguanine + NH4(+) + 2 ATP = 7-cyano-7-carbaguanine + 2 AMP + 2 diphosphate + 2 H(+) [RHEA:27982]

Pathway: 7-cyano-7-deazaguanine biosynthesis (purine metabolism) in Oryzomonas rubra.
